A KEGG organism pathway
Organism: Kluyvera sp. CRP (Prokaryotes > Bacteria > Enterobacteria > Kluyvera)
Projected from a reference pathway through KEGG orthologs, so not all of it need apply to this organism.

Reaction sequence 1:
1) Acetyl-[acyl-carrier protein] + Malonyl-[acyl-carrier protein] => Acetoacetyl-[acp]. Acetyl-[acyl-carrier protein] + Malonyl-[acyl-carrier protein] <=> Acetoacetyl-[acp] + CO2 + Acyl-carrier protein (R04355, EC 2.3.1.179, 2.3.1.41). Catalysed by 3-oxoacyl-[acyl-carrier-protein] synthase I: fabB (K7B04_22355), K7B04_13880; 3-oxoacyl-[acyl-carrier-protein] synthase II: K7B04_13865, fabF (K7B04_14675).
2) Acetoacetyl-[acp] <=> (3R)-3-Hydroxybutanoyl-[acyl-carrier protein]. (3R)-3-Hydroxybutanoyl-[acyl-carrier protein] + NADP+ <=> Acetoacetyl-[acp] + NADPH + H+ (R04533, EC 1.1.1.100). Catalysed by 3-oxoacyl-[acyl-carrier protein] reductase: K7B04_19185, K7B04_13870, K7B04_14060, fabG (K7B04_14665), K7B04_10355.
3) (3R)-3-Hydroxybutanoyl-[acyl-carrier protein] <=> But-2-enoyl-[acyl-carrier protein]. (3R)-3-Hydroxybutanoyl-[acyl-carrier protein] <=> But-2-enoyl-[acyl-carrier protein] + H2O (R04428, EC 4.2.1.59). Catalysed by 3-hydroxyacyl-[acyl-carrier protein] dehydratase / trans-2-decenoyl-[acyl-carrier protein] isomerase: fabA (K7B04_13655); 3-hydroxyacyl-[acyl-carrier-protein] dehydratase: fabZ (K7B04_00520).
4) But-2-enoyl-[acyl-carrier protein] <=> Butyryl-[acp]. Butyryl-[acp] + NAD+ <=> But-2-enoyl-[acyl-carrier protein] + NADH + H+ (R04429, EC 1.3.1.9). Catalysed by enoyl-[acyl-carrier protein] reductase I: fabI (K7B04_15945); enoyl-[acyl-carrier protein] reductase / trans-2-enoyl-CoA reductase (NAD+): K7B04_04160. Alternatively: Butyryl-[acp] + NADP+ <=> But-2-enoyl-[acyl-carrier protein] + NADPH + H+ (R04430, EC 1.3.1.10). Catalysed by enoyl-[acyl-carrier protein] reductase I: fabI.
5) Butyryl-[acp] + Malonyl-[acyl-carrier protein] => 3-Oxohexanoyl-[acp]. Butyryl-[acp] + Malonyl-[acyl-carrier protein] <=> 3-Oxohexanoyl-[acp] + CO2 + Acyl-carrier protein (R04952, EC 2.3.1.179, 2.3.1.41). Catalysed by 3-oxoacyl-[acyl-carrier-protein] synthase I: fabB, K7B04_13880; 3-oxoacyl-[acyl-carrier-protein] synthase II: K7B04_13865, fabF.
6) 3-Oxohexanoyl-[acp] <=> (3R)-3-Hydroxyhexanoyl-[acyl-carrier protein]. (3R)-3-Hydroxyhexanoyl-[acyl-carrier protein] + NADP+ <=> 3-Oxohexanoyl-[acp] + NADPH + H+ (R04953, EC 1.1.1.100). Catalysed by 3-oxoacyl-[acyl-carrier protein] reductase: K7B04_19185, K7B04_13870, K7B04_14060, fabG, K7B04_10355.
7) (3R)-3-Hydroxyhexanoyl-[acyl-carrier protein] <=> trans-Hex-2-enoyl-[acp]. (3R)-3-Hydroxyhexanoyl-[acyl-carrier protein] <=> trans-Hex-2-enoyl-[acp] + H2O (R04954, EC 4.2.1.59). Catalysed by 3-hydroxyacyl-[acyl-carrier protein] dehydratase / trans-2-decenoyl-[acyl-carrier protein] isomerase: fabA; 3-hydroxyacyl-[acyl-carrier-protein] dehydratase: fabZ.
8) trans-Hex-2-enoyl-[acp] <=> Hexanoyl-[acp]. Hexanoyl-[acp] + NAD+ <=> trans-Hex-2-enoyl-[acp] + NADH + H+ (R04955, EC 1.3.1.9). Catalysed by enoyl-[acyl-carrier protein] reductase I: fabI; enoyl-[acyl-carrier protein] reductase / trans-2-enoyl-CoA reductase (NAD+): K7B04_04160. Alternatively: Hexanoyl-[acp] + NADP+ <=> trans-Hex-2-enoyl-[acp] + NADPH + H+ (R04956, EC 1.3.1.10). Catalysed by enoyl-[acyl-carrier protein] reductase I: fabI.
9) Hexanoyl-[acp] + Malonyl-[acyl-carrier protein] => 3-Oxooctanoyl-[acp]. Hexanoyl-[acp] + Malonyl-[acyl-carrier protein] <=> 3-Oxooctanoyl-[acp] + CO2 + Acyl-carrier protein (R04957, EC 2.3.1.179, 2.3.1.41). Catalysed by 3-oxoacyl-[acyl-carrier-protein] synthase I: fabB, K7B04_13880; 3-oxoacyl-[acyl-carrier-protein] synthase II: K7B04_13865, fabF.
10) 3-Oxooctanoyl-[acp] <=> (3R)-3-Hydroxyoctanoyl-[acyl-carrier protein]. (3R)-3-Hydroxyoctanoyl-[acyl-carrier protein] + NADP+ <=> 3-Oxooctanoyl-[acp] + NADPH + H+ (R04536, EC 1.1.1.100). Catalysed by 3-oxoacyl-[acyl-carrier protein] reductase: K7B04_19185, K7B04_13870, K7B04_14060, fabG, K7B04_10355.
11) (3R)-3-Hydroxyoctanoyl-[acyl-carrier protein] <=> trans-Oct-2-enoyl-[acp]. (3R)-3-Hydroxyoctanoyl-[acyl-carrier protein] <=> trans-Oct-2-enoyl-[acp] + H2O (R04537, EC 4.2.1.59). Catalysed by 3-hydroxyacyl-[acyl-carrier protein] dehydratase / trans-2-decenoyl-[acyl-carrier protein] isomerase: fabA; 3-hydroxyacyl-[acyl-carrier-protein] dehydratase: fabZ.
12) trans-Oct-2-enoyl-[acp] <=> Octanoyl-[acp]. Octanoyl-[acp] + NAD+ <=> trans-Oct-2-enoyl-[acp] + NADH + H+ (R04958, EC 1.3.1.9). Catalysed by enoyl-[acyl-carrier protein] reductase I: fabI; enoyl-[acyl-carrier protein] reductase / trans-2-enoyl-CoA reductase (NAD+): K7B04_04160. Alternatively: Octanoyl-[acp] + NADP+ <=> trans-Oct-2-enoyl-[acp] + NADPH + H+ (R04959, EC 1.3.1.10). Catalysed by enoyl-[acyl-carrier protein] reductase I: fabI.
13) Octanoyl-[acp] + Malonyl-[acyl-carrier protein] => 3-Oxodecanoyl-[acp]. Octanoyl-[acp] + Malonyl-[acyl-carrier protein] <=> 3-Oxodecanoyl-[acp] + CO2 + Acyl-carrier protein (R04960, EC 2.3.1.179, 2.3.1.41). Catalysed by 3-oxoacyl-[acyl-carrier-protein] synthase I: fabB, K7B04_13880; 3-oxoacyl-[acyl-carrier-protein] synthase II: K7B04_13865, fabF.
14) 3-Oxodecanoyl-[acp] <=> (3R)-3-Hydroxydecanoyl-[acyl-carrier protein]. (3R)-3-Hydroxydecanoyl-[acyl-carrier protein] + NADP+ <=> 3-Oxodecanoyl-[acp] + NADPH (R04534, EC 1.1.1.100). Catalysed by 3-oxoacyl-[acyl-carrier protein] reductase: K7B04_19185, K7B04_13870, K7B04_14060, fabG, K7B04_10355.
15) (3R)-3-Hydroxydecanoyl-[acyl-carrier protein] <=> trans-Dec-2-enoyl-[acp]. (3R)-3-Hydroxydecanoyl-[acyl-carrier protein] <=> trans-Dec-2-enoyl-[acp] + H2O (R04535, EC 4.2.1.59). Catalysed by 3-hydroxyacyl-[acyl-carrier protein] dehydratase / trans-2-decenoyl-[acyl-carrier protein] isomerase: fabA; 3-hydroxyacyl-[acyl-carrier-protein] dehydratase: fabZ.
16) trans-Dec-2-enoyl-[acp] <=> Decanoyl-[acp]. Decanoyl-[acp] + NAD+ <=> trans-Dec-2-enoyl-[acp] + NADH + H+ (R04961, EC 1.3.1.9). Catalysed by enoyl-[acyl-carrier protein] reductase I: fabI; enoyl-[acyl-carrier protein] reductase / trans-2-enoyl-CoA reductase (NAD+): K7B04_04160. Alternatively: Decanoyl-[acp] + NADP+ <=> trans-Dec-2-enoyl-[acp] + NADPH + H+ (R04962, EC 1.3.1.10). Catalysed by enoyl-[acyl-carrier protein] reductase I: fabI.
17) Decanoyl-[acp] + Malonyl-[acyl-carrier protein] => 3-Oxododecanoyl-[acp]. Decanoyl-[acp] + Malonyl-[acyl-carrier protein] <=> 3-Oxododecanoyl-[acp] + CO2 + Acyl-carrier protein (R04963, EC 2.3.1.179, 2.3.1.41). Catalysed by 3-oxoacyl-[acyl-carrier-protein] synthase I: fabB, K7B04_13880; 3-oxoacyl-[acyl-carrier-protein] synthase II: K7B04_13865, fabF.
18) 3-Oxododecanoyl-[acp] <=> (3R)-3-Hydroxydodecanoyl-[acyl-carrier protein]. (3R)-3-Hydroxydodecanoyl-[acyl-carrier protein] + NADP+ <=> 3-Oxododecanoyl-[acp] + NADPH + H+ (R04964, EC 1.1.1.100). Catalysed by 3-oxoacyl-[acyl-carrier protein] reductase: K7B04_19185, K7B04_13870, K7B04_14060, fabG, K7B04_10355.
19) (3R)-3-Hydroxydodecanoyl-[acyl-carrier protein] <=> trans-Dodec-2-enoyl-[acp]. (3R)-3-Hydroxydodecanoyl-[acyl-carrier protein] <=> trans-Dodec-2-enoyl-[acp] + H2O (R04965, EC 4.2.1.59). Catalysed by 3-hydroxyacyl-[acyl-carrier protein] dehydratase / trans-2-decenoyl-[acyl-carrier protein] isomerase: fabA; 3-hydroxyacyl-[acyl-carrier-protein] dehydratase: fabZ.
20) trans-Dodec-2-enoyl-[acp] <=> Dodecanoyl-[acyl-carrier protein]. Dodecanoyl-[acyl-carrier protein] + NAD+ <=> trans-Dodec-2-enoyl-[acp] + NADH + H+ (R04724, EC 1.3.1.9). Catalysed by enoyl-[acyl-carrier protein] reductase I: fabI; enoyl-[acyl-carrier protein] reductase / trans-2-enoyl-CoA reductase (NAD+): K7B04_04160. Alternatively: Dodecanoyl-[acyl-carrier protein] + NADP+ <=> trans-Dodec-2-enoyl-[acp] + NADPH + H+ (R04725, EC 1.3.1.10). Catalysed by enoyl-[acyl-carrier protein] reductase I: fabI.
21) Dodecanoyl-[acyl-carrier protein] + Malonyl-[acyl-carrier protein] => 3-Oxotetradecanoyl-[acp]. Dodecanoyl-[acyl-carrier protein] + Malonyl-[acyl-carrier protein] <=> 3-Oxotetradecanoyl-[acp] + CO2 + Acyl-carrier protein (R04726, EC 2.3.1.179, 2.3.1.41). Catalysed by 3-oxoacyl-[acyl-carrier-protein] synthase I: fabB, K7B04_13880; 3-oxoacyl-[acyl-carrier-protein] synthase II: K7B04_13865, fabF.
22) 3-Oxotetradecanoyl-[acp] <=> (3R)-3-Hydroxytetradecanoyl-[acyl-carrier protein]. (3R)-3-Hydroxytetradecanoyl-[acyl-carrier protein] + NADP+ <=> 3-Oxotetradecanoyl-[acp] + NADPH + H+ (R04566, EC 1.1.1.100). Catalysed by 3-oxoacyl-[acyl-carrier protein] reductase: K7B04_19185, K7B04_13870, K7B04_14060, fabG, K7B04_10355.
23) (3R)-3-Hydroxytetradecanoyl-[acyl-carrier protein] <=> trans-Tetradec-2-enoyl-[acp]. (3R)-3-Hydroxytetradecanoyl-[acyl-carrier protein] <=> trans-Tetradec-2-enoyl-[acp] + H2O (R04568, EC 4.2.1.59). Catalysed by 3-hydroxyacyl-[acyl-carrier protein] dehydratase / trans-2-decenoyl-[acyl-carrier protein] isomerase: fabA; 3-hydroxyacyl-[acyl-carrier-protein] dehydratase: fabZ.
24) trans-Tetradec-2-enoyl-[acp] <=> Tetradecanoyl-[acp]. Tetradecanoyl-[acp] + NAD+ <=> trans-Tetradec-2-enoyl-[acp] + NADH + H+ (R04966, EC 1.3.1.9). Catalysed by enoyl-[acyl-carrier protein] reductase I: fabI; enoyl-[acyl-carrier protein] reductase / trans-2-enoyl-CoA reductase (NAD+): K7B04_04160. Alternatively: Tetradecanoyl-[acp] + NADP+ <=> trans-Tetradec-2-enoyl-[acp] + NADPH + H+ (R04967, EC 1.3.1.10). Catalysed by enoyl-[acyl-carrier protein] reductase I: fabI.
25) Tetradecanoyl-[acp] + Malonyl-[acyl-carrier protein] => 3-Oxohexadecanoyl-[acp]. Tetradecanoyl-[acp] + Malonyl-[acyl-carrier protein] <=> 3-Oxohexadecanoyl-[acp] + CO2 + Acyl-carrier protein (R04968, EC 2.3.1.179, 2.3.1.41). Catalysed by 3-oxoacyl-[acyl-carrier-protein] synthase I: fabB, K7B04_13880; 3-oxoacyl-[acyl-carrier-protein] synthase II: K7B04_13865, fabF.
26) 3-Oxohexadecanoyl-[acp] <=> (3R)-3-Hydroxypalmitoyl-[acyl-carrier protein]. (3R)-3-Hydroxypalmitoyl-[acyl-carrier protein] + NADP+ <=> 3-Oxohexadecanoyl-[acp] + NADPH + H+ (R04543, EC 1.1.1.100). Catalysed by 3-oxoacyl-[acyl-carrier protein] reductase: K7B04_19185, K7B04_13870, K7B04_14060, fabG, K7B04_10355.
27) (3R)-3-Hydroxypalmitoyl-[acyl-carrier protein] <=> trans-Hexadec-2-enoyl-[acp]. (3R)-3-Hydroxypalmitoyl-[acyl-carrier protein] <=> trans-Hexadec-2-enoyl-[acp] + H2O (R04544, EC 4.2.1.59). Catalysed by 3-hydroxyacyl-[acyl-carrier protein] dehydratase / trans-2-decenoyl-[acyl-carrier protein] isomerase: fabA; 3-hydroxyacyl-[acyl-carrier-protein] dehydratase: fabZ.
28) trans-Hexadec-2-enoyl-[acp] <=> Hexadecanoyl-[acp]. Hexadecanoyl-[acp] + NAD+ <=> trans-Hexadec-2-enoyl-[acp] + NADH + H+ (R04969, EC 1.3.1.9). Catalysed by enoyl-[acyl-carrier protein] reductase I: fabI; enoyl-[acyl-carrier protein] reductase / trans-2-enoyl-CoA reductase (NAD+): K7B04_04160. Alternatively: Hexadecanoyl-[acp] + NADP+ <=> trans-Hexadec-2-enoyl-[acp] + NADPH + H+ (R04970, EC 1.3.1.10). Catalysed by enoyl-[acyl-carrier protein] reductase I: fabI.

Reaction sequence 2 (genes listed for only part of it):
1) Acetyl-CoA <=> Malonyl-CoA. ATP + Acetyl-CoA + HCO3- <=> ADP + Orthophosphate + Malonyl-CoA (R00742, EC 6.4.1.2). Catalysed by acetyl-CoA carboxylase, biotin carboxylase subunit: accC (K7B04_07640); acetyl-CoA carboxylase carboxyl transferase subunit alpha: accA (K7B04_00495); acetyl-CoA carboxylase carboxyl transferase subunit beta: accD (K7B04_22310); acetyl-CoA carboxylase biotin carboxyl carrier protein: accB (K7B04_07645).
2) Malonyl-CoA => Malonyl-[acyl-carrier protein]. Malonyl-CoA + Acyl-carrier protein <=> CoA + Malonyl-[acyl-carrier protein] (R01626, EC 2.3.1.39). Catalysed by [acyl-carrier-protein] S-malonyltransferase: fabD (K7B04_14660).
3) From the substrate of step 1: Acetyl-CoA => Acetyl-[acyl-carrier protein]. Reaction R01624. No gene is listed for this step.
4) Acetyl-[acyl-carrier protein] + Malonyl-[acyl-carrier protein] => Acetoacetyl-[acp]. Reaction R04355 (fabB, K7B04_13880, K7B04_13865, fabF), as in step 1 of reaction sequence 1.
- Alternative to steps 3-4: Acetyl-CoA + Malonyl-[acyl-carrier protein] => Acetoacetyl-[acp]. Acetyl-CoA + Malonyl-[acyl-carrier protein] <=> Acetoacetyl-[acp] + CoA + CO2 (R10707, EC 2.3.1.180). Catalysed by 3-oxoacyl-[acyl-carrier-protein] synthase III: K7B04_14655.

Further reactions:
- Hexadecanoic acid => Palmitoyl-CoA. ATP + Hexadecanoic acid + CoA <=> AMP + Palmitoyl-CoA + Diphosphate (R01280, EC 6.2.1.3). Catalysed by long-chain-fatty-acid---CoA ligase: fadD (K7B04_19345).
- Acyl-[acyl-carrier protein] + Malonyl-[acyl-carrier protein] => 3-Oxoacyl-[acyl-carrier protein]. Acyl-[acyl-carrier protein] + Malonyl-[acyl-carrier protein] <=> 3-Oxoacyl-[acyl-carrier protein] + CO2 + Acyl-carrier protein (R02768, EC 2.3.1.179, 2.3.1.41). Catalysed by 3-oxoacyl-[acyl-carrier-protein] synthase I: fabB, K7B04_13880; 3-oxoacyl-[acyl-carrier-protein] synthase II: K7B04_13865, fabF.
- 3-Oxoacyl-[acyl-carrier protein] <=> (3R)-3-Hydroxyacyl-[acyl-carrier protein]. (3R)-3-Hydroxyacyl-[acyl-carrier protein] + NADP+ <=> 3-Oxoacyl-[acyl-carrier protein] + NADPH + H+ (R02767, EC 1.1.1.100). Catalysed by 3-oxoacyl-[acyl-carrier protein] reductase: K7B04_19185, K7B04_13870, K7B04_14060, fabG, K7B04_10355.
- (3R)-3-Hydroxyacyl-[acyl-carrier protein] <=> trans-2,3-Dehydroacyl-[acyl-carrier protein]. (3R)-3-Hydroxyacyl-[acyl-carrier protein] <=> trans-2,3-Dehydroacyl-[acyl-carrier protein] + H2O (R10208, EC 4.2.1.59). Catalysed by 3-hydroxyacyl-[acyl-carrier protein] dehydratase / trans-2-decenoyl-[acyl-carrier protein] isomerase: fabA; 3-hydroxyacyl-[acyl-carrier-protein] dehydratase: fabZ.
- trans-2,3-Dehydroacyl-[acyl-carrier protein] <=> Acyl-[acyl-carrier protein]. Acyl-[acyl-carrier protein] + NAD+ <=> trans-2,3-Dehydroacyl-[acyl-carrier protein] + NADH + H+ (R01403, EC 1.3.1.9). Catalysed by enoyl-[acyl-carrier protein] reductase I: fabI; enoyl-[acyl-carrier protein] reductase / trans-2-enoyl-CoA reductase (NAD+): K7B04_04160.
- trans-2,3-Dehydroacyl-[acyl-carrier protein] <=> Acyl-[acyl-carrier protein]. Acyl-[acyl-carrier protein] + NADP+ <=> trans-2,3-Dehydroacyl-[acyl-carrier protein] + NADPH + H+ (R01404, EC 1.3.1.10). Catalysed by enoyl-[acyl-carrier protein] reductase I: fabI.
- Hexadecanoyl-[acp] + Malonyl-[acyl-carrier protein] => 3-Oxostearoyl-[acp]. Hexadecanoyl-[acp] + Malonyl-[acyl-carrier protein] <=> 3-Oxostearoyl-[acp] + Acyl-carrier protein + CO2 (R07762, EC 2.3.1.179, 2.3.1.41). Catalysed by 3-oxoacyl-[acyl-carrier-protein] synthase I: fabB, K7B04_13880; 3-oxoacyl-[acyl-carrier-protein] synthase II: K7B04_13865, fabF.
- 3-Oxostearoyl-[acp] <=> (3R)-3-Hydroxyoctadecanoyl-[acyl-carrier protein]. 3-Oxostearoyl-[acp] + NADPH + H+ <=> (3R)-3-Hydroxyoctadecanoyl-[acyl-carrier protein] + NADP+ (R07763, EC 1.1.1.100). Catalysed by 3-oxoacyl-[acyl-carrier protein] reductase: K7B04_19185, K7B04_13870, K7B04_14060, fabG, K7B04_10355.
- (3R)-3-Hydroxyoctadecanoyl-[acyl-carrier protein] <=> (2E)-Octadecenoyl-[acp]. (3R)-3-Hydroxyoctadecanoyl-[acyl-carrier protein] <=> (2E)-Octadecenoyl-[acp] + H2O (R07764, EC 2.3.1.-, 4.2.1.-). Catalysed by 3-hydroxyacyl-[acyl-carrier-protein] dehydratase: fabZ.
- (2E)-Octadecenoyl-[acp] <=> Octadecanoyl-[acyl-carrier protein]. (2E)-Octadecenoyl-[acp] + NADH + H+ <=> Octadecanoyl-[acyl-carrier protein] + NAD+ (R07765, EC 1.3.1.9). Catalysed by enoyl-[acyl-carrier protein] reductase I: fabI.
- trans-Dec-2-enoyl-[acp] <=> cis-Dec-3-enoyl-[acp] (R07639, EC 5.3.3.14). Catalysed by 3-hydroxyacyl-[acyl-carrier protein] dehydratase / trans-2-decenoyl-[acyl-carrier protein] isomerase: fabA.
- Long-chain fatty acid => Long-chain acyl-CoA. ATP + Long-chain fatty acid + CoA <=> AMP + Diphosphate + Long-chain acyl-CoA (R00390, EC 6.2.1.3). Catalysed by long-chain-fatty-acid---CoA ligase: fadD.

Compounds on the reference map, across all species:
Acetyl-CoA; Malonyl-CoA; Palmitoyl-CoA; Acyl-[acyl-carrier protein]; Acyl-carrier protein; Hexadecanoic acid; Malonate; Long-chain fatty acid; 3-Oxoacyl-[acyl-carrier protein]; trans-2,3-Dehydroacyl-[acyl-carrier protein]; (9Z)-Octadecenoic acid; Oleoyl-[acyl-carrier protein]; Malonyl-[acyl-carrier protein]; (3R)-3-Hydroxyacyl-[acyl-carrier protein]; Octadecanoic acid; Decanoic acid; Dodecanoic acid; Long-chain acyl-CoA; Acetyl-[acyl-carrier protein]; Octadecanoyl-[acyl-carrier protein]; cis-Dec-3-enoyl-[acp]; But-2-enoyl-[acyl-carrier protein]; (3R)-3-Hydroxybutanoyl-[acyl-carrier protein]; (3R)-3-Hydroxydecanoyl-[acyl-carrier protein]; (3R)-3-Hydroxyoctanoyl-[acyl-carrier protein]; (3R)-3-Hydroxypalmitoyl-[acyl-carrier protein]; (3R)-3-Hydroxytetradecanoyl-[acyl-carrier protein]; Dodecanoyl-[acyl-carrier protein]; Acetoacetyl-[acp]; Butyryl-[acp]; 3-Oxohexanoyl-[acp]; (3R)-3-Hydroxyhexanoyl-[acyl-carrier protein]; trans-Hex-2-enoyl-[acp]; Hexanoyl-[acp]; 3-Oxooctanoyl-[acp]; trans-Oct-2-enoyl-[acp]; Octanoyl-[acp]; 3-Oxodecanoyl-[acp]; trans-Dec-2-enoyl-[acp]; Decanoyl-[acp]; 3-Oxododecanoyl-[acp]; (3R)-3-Hydroxydodecanoyl-[acyl-carrier protein]; trans-Dodec-2-enoyl-[acp]; 3-Oxotetradecanoyl-[acp]; trans-Tetradec-2-enoyl-[acp]; Tetradecanoyl-[acp]; 3-Oxohexadecanoyl-[acp]; trans-Hexadec-2-enoyl-[acp]; Hexadecanoyl-[acp]; Octanoic acid; Tetradecanoic acid; (9Z)-Hexadecenoic acid; 3-Oxostearoyl-[acp]; (3R)-3-Hydroxyoctadecanoyl-[acyl-carrier protein]; (2E)-Octadecenoyl-[acp]; Hexadecenoyl-[acyl-carrier protein]; Long-chain acyl-[acyl-carrier protein]; n-7 Unsaturated acyl-[acyl-carrier protein]

This pathway is Fatty acid biosynthesis - Kluyvera sp. CRP.
KEGG pathway klu00061
Class: Metabolism > Lipid metabolism

Modules complete in this genome:
- beta-Oxidation, acyl-CoA synthesis (M00086)
- Fatty acid biosynthesis, initiation (M00082)
- Fatty acid biosynthesis, elongation (M00083)

Related pathways:
- Citrate cycle (TCA cycle); Fatty acid degradation; beta-Alanine metabolism; Glycerolipid metabolism; Glycerophospholipid metabolism; Pyruvate metabolism; Lipoic acid metabolism
